Glyoxylate and dicarboxylate metabolism - Pyxidicoccus parkwayensis
KEGG pathway ppak00630
Organism: Pyxidicoccus parkwayensis (Prokaryotes > Bacteria > Myxococcota > Pyxidicoccus)
Derived from the reference map by orthology, which does not show that the pathway is active here.
Only part of this genome's gene assignments is listed here.
Class: Metabolism > Carbohydrate metabolism

[Glyoxylate cycle (module M00012, complete in this genome)]
1) Acetyl-CoA + Oxaloacetate <=> Citrate. Citrate + CoA <=> Acetyl-CoA + H2O + Oxaloacetate (R00351, EC 2.3.3.1). Catalysed by citrate synthase: JY651_14580.
2) Citrate <=> cis-Aconitate. Citrate <=> cis-Aconitate + H2O (R01325, EC 4.2.1.3). Catalysed by aconitate hydratase A / 2-methylisocitrate dehydratase: acnA (JY651_31845).
3) cis-Aconitate <=> Isocitrate. Isocitrate <=> cis-Aconitate + H2O (R01900, EC 4.2.1.3). Catalysed by aconitate hydratase A / 2-methylisocitrate dehydratase: acnA.
4) Isocitrate => Glyoxylate. Isocitrate <=> Succinate + Glyoxylate (R00479, EC 4.1.3.1). Catalysed by isocitrate/methylisocitrate lyase: aceA (JY651_49105).
5) Acetyl-CoA + Glyoxylate <=> (S)-Malate. (S)-Malate + CoA <=> Acetyl-CoA + H2O + Glyoxylate (R00472, EC 2.3.3.9). Catalysed by malate synthase: aceB (JY651_49110).
6) (S)-Malate <=> Oxaloacetate. (S)-Malate + NAD+ <=> Oxaloacetate + NADH + H+ (R00342, EC 1.1.1.37). Catalysed by malate dehydrogenase: mdh (JY651_16880).

[Further reactions]
Acetyl-CoA => Acetoacetyl-CoA. 2 Acetyl-CoA <=> CoA + Acetoacetyl-CoA (R00238, EC 2.3.1.9). Catalysed by acetyl-CoA C-acetyltransferase: JY651_40625.
Glyoxylate + L-Glutamate => 2-Oxoglutarate + Glycine. Glycine + 2-Oxoglutarate <=> Glyoxylate + L-Glutamate (R00372, EC 2.6.1.-). Catalysed by 2-aminoadipate transaminase: JY651_39395.
Glyoxylate => Glycine. L-Alanine + Glyoxylate <=> Pyruvate + Glycine (R00369, EC 2.6.1.-). Catalysed by 2-aminoadipate transaminase: JY651_39395.
Glycine => Ammonia. Glycine + Tetrahydrofolate + NAD+ <=> 5,10-Methylenetetrahydrofolate + Ammonia + CO2 + NADH + H+ (R01221, EC 1.4.1.27). Catalysed by glycine cleavage system P protein (glycine dehydrogenase): gcvP (JY651_21460); dihydrolipoyl dehydrogenase: lpdA (JY651_11340); glycine cleavage system T protein (aminomethyltransferase): gcvT (JY651_21470); glycine cleavage system H protein: gcvH (JY651_21465).
Acetate => Acetyl-CoA. ATP + Acetate + CoA <=> AMP + Diphosphate + Acetyl-CoA (R00235, EC 6.2.1.1). Catalysed by acetyl-CoA synthetase: acs (JY651_01535).

[Modules complete in this genome]
Glyoxylate cycle (M00012)
Glycine cleavage system (M00621)
